A KEGG organism pathway
Organism: Mirounga angustirostris (Northern elephant seal) (Eukaryotes > Animals > Mammals > Carnivora)
Genes are placed on KEGG's reference pathway by orthology. The organism may not use every step.
Only part of this genome's gene assignments is listed here.

Interactions and regulation (reference wiring, genes placed by orthology):
- Key: -> activation, -| inhibition, => induced expression, =| repressed expression, --- binding, -+- dissociation, ..> indirect effect, -/- lost interaction, ... state change.
- Ultra-long-chain omega-hydroxy fatty acid --- DSG1 group (DSG1, DSG2, DSG3, DSG4)

Genes:
- SPTLC1 (123849503): serine palmitoyltransferase [K00654; EC 2.3.1.50]
- SPTLC3 (123851544): serine palmitoyltransferase [K00654; EC 2.3.1.50]
- SPTLC2 (123861829): serine palmitoyltransferase [K00654; EC 2.3.1.50]
- GBA1 (123845769): glucosylceramidase [K01201; EC 3.2.1.45]
- FURIN (123860865): furin [K01349; EC 3.4.21.75]
- CAPN1 (123856974): calpain-1 [K01367; EC 3.4.22.52]
- 123845588: protein-arginine deiminase [K01481; EC 3.5.3.15]
- PADI6 (123858459): protein-arginine deiminase [K01481; EC 3.5.3.15]
- 123858461: protein-arginine deiminase [K01481; EC 3.5.3.15]
- PADI2 (123860025): protein-arginine deiminase [K01481; EC 3.5.3.15]
- PADI3 (123860442): protein-arginine deiminase [K01481; EC 3.5.3.15]
- HAL (123843411): histidine ammonia-lyase [K01745; EC 4.3.1.3]
- 123856093: serine/threonine-protein phosphatase 2A regulatory subunit A [K03456]
- PPP2R1B (123857823): serine/threonine-protein phosphatase 2A regulatory subunit A [K03456]
- PPP2R2D (123846956): serine/threonine-protein phosphatase 2A regulatory subunit B [K04354]
- PPP2R2A (123848042): serine/threonine-protein phosphatase 2A regulatory subunit B [K04354]
- PPP2R2C (123848731): serine/threonine-protein phosphatase 2A regulatory subunit B [K04354]
- PPP2R2B (123857698): serine/threonine-protein phosphatase 2A regulatory subunit B [K04354]
- PPP2CB (123847917): serine/threonine-protein phosphatase 2A catalytic subunit [K04382; EC 3.1.3.16]
- PPP2CA (123856477): serine/threonine-protein phosphatase 2A catalytic subunit [K04382; EC 3.1.3.16]
- CASP14 (123841231): caspase 14 [K04401; EC 3.4.22.-]
- KDSR (123852533): 3-dehydrosphinganine reductase [K04708; EC 1.1.1.102]
- TGM3 (123851632): transglutaminase 3 [K05620; EC 2.3.2.13]
- TGM5 (123862106): transglutaminase 5 [K05622; EC 2.3.2.13]
- CLDN14 (123834435): claudin [K06087]
- CLDN8 (123834469): claudin [K06087]
- CLDN11 (123834596): claudin [K06087]
- CLDN18 (123834666): claudin [K06087]
- CLDN2 (123834772): claudin [K06087]
- CLDN12 (123835596): claudin [K06087]
- CLDN20 (123836764): claudin [K06087]
- CLDN10 (123838766): claudin [K06087]
- CLDN17 (123841696): claudin [K06087]
- 123841992: claudin [K06087]
- CLDN9 (123842297): claudin [K06087]
- CLDN6 (123842308): claudin [K06087]
- 123842570: claudin [K06087]
- CLDN3 (123842877): claudin [K06087]
- CLDN34 (123843341): claudin [K06087]
- CLDN4 (123844733): claudin [K06087]
- CLDN15 (123844778): claudin [K06087]
- CLDN23 (123847391): claudin [K06087]
- CLDN5 (123852802): claudin [K06087]
- CLDN7 (123854632): claudin [K06087]
- CLDN25 (123856780): claudin [K06087]
- CLDN19 (123858386): claudin [K06087]
- CLDN16 (123862869): claudin [K06087]
- CLDN1 (123863517): claudin [K06087]
- OCLN (123858827): occludin [K06088]
- COL4A3 (123838779): collagen type IV alpha [K06237]
- COL4A4 (123838783): collagen type IV alpha [K06237]
- COL4A2 (123839894): collagen type IV alpha [K06237]
- COL4A1 (123839896): collagen type IV alpha [K06237]
- COL4A6 (123848662): collagen type IV alpha [K06237]
- COL4A5 (123848670): collagen type IV alpha [K06237]
- LAMA5 (123851953): laminin, alpha 3/5 [K06240]
- LAMA3 (123852695): laminin, alpha 3/5 [K06240]
- LAMB3 (123846080): laminin, beta 3 [K06244]
- LAMC2 (123846158): laminin, gamma 2 [K06246]
- ITGA6 (123839295): integrin alpha 6 [K06485]
- ITGB4 (123853760): integrin beta 4 [K06525]
- DSG1 (123852354): desmoglein 1 [K07596]
- DSG2 (123852674): desmoglein 2 [K07597]
- DSG3 (123852675): desmoglein 3 [K07598]
- DSG4 (123853255): desmoglein 4 [K07599]
- DSC1 (123853256): desmocollin 1 [K07600]
- COL17A1 (123845549): collagen type XVII alpha [K07603]
- KRT18 (123838817): type I keratin, acidic [K07604]
- 123841289: type I keratin, acidic [K07604]
- KRT12 (123841298): type I keratin, acidic [K07604]
- 123841906: type I keratin, acidic [K07604]
- 123842447: type I keratin, acidic [K07604]
- KRT17 (123853468): type I keratin, acidic [K07604]
- KRT16 (123853469): type I keratin, acidic [K07604]
- KRT14 (123853470): type I keratin, acidic [K07604]
- KRT15 (123853471): type I keratin, acidic [K07604]
- KRT19 (123853473): type I keratin, acidic [K07604]
- KRT36 (123853474): type I keratin, acidic [K07604]
- KRT35 (123853475): type I keratin, acidic [K07604]
- KRT32 (123853476): type I keratin, acidic [K07604]
- 123853477: type I keratin, acidic [K07604]
- 123853478: type I keratin, acidic [K07604]
- KRT40 (123853483): type I keratin, acidic [K07604]
- KRT39 (123853484): type I keratin, acidic [K07604]
- KRT23 (123853485): type I keratin, acidic [K07604]
- KRT20 (123853486): type I keratin, acidic [K07604]
- KRT10 (123853487): type I keratin, acidic [K07604]
- KRT28 (123853488): type I keratin, acidic [K07604]
- KRT27 (123853489): type I keratin, acidic [K07604]
- KRT26 (123853490): type I keratin, acidic [K07604]
- KRT24 (123854011): type I keratin, acidic [K07604]
- 123854723: type I keratin, acidic [K07604]
- KRT9 (123854724): type I keratin, acidic [K07604]
- KRT13 (123854725): type I keratin, acidic [K07604]
- 123854726: type I keratin, acidic [K07604]
- KRT25 (123854729): type I keratin, acidic [K07604]
- 135363027: type I keratin, acidic [K07604]
- ALOX12B (123853594): arachidonate 12-lipoxygenase (R-type) [K08021; EC 1.13.11.-]
- PRSS8 (123841158): prostasin [K08664; EC 3.4.21.-]
- ST14 (123856720): suppressor of tumorigenicity protein 14 [K08670; EC 3.4.21.109]
- EPHX2 (123848050): soluble epoxide hydrolase / lipid-phosphate phosphatase [K08726; EC 3.3.2.10, 3.1.3.76]
- SLC27A1 (123833946): solute carrier family 27 (fatty acid transporter), member 1/4 [K08745; EC 6.2.1.-]
- SLC27A4 (123850040): solute carrier family 27 (fatty acid transporter), member 1/4 [K08745; EC 6.2.1.-]
- JUP (123854009): junction plakoglobin [K10056]
- ELOVL4 (123837883): elongation of very long chain fatty acids protein 4 [K10249; EC 2.3.1.199]
- DSP (123837476): desmoplakin [K10381]
- EVPL (123853747): envoplakin [K10383]
- 135364037: filaggrin-2-like [K10384]
- PPL (123844430): periplakin [K10386]
- PLEC (123858650): plectin [K10388]
- PPP2R3B (123843275): serine/threonine-protein phosphatase 2A regulatory subunit B'' [K11583]
- PPP2R3C (123861522): serine/threonine-protein phosphatase 2A regulatory subunit B'' [K11583]
- PPP2R3A (123863797): serine/threonine-protein phosphatase 2A regulatory subunit B'' [K11583]
- PPP2R5D (123840272): serine/threonine-protein phosphatase 2A regulatory subunit B' [K11584]
- PPP2R5A (123846106): serine/threonine-protein phosphatase 2A regulatory subunit B' [K11584]
- PPP2R5B (123856991): serine/threonine-protein phosphatase 2A regulatory subunit B' [K11584]
- PPP2R5E (123861677): serine/threonine-protein phosphatase 2A regulatory subunit B' [K11584]
- PPP2R5C (123861926): serine/threonine-protein phosphatase 2A regulatory subunit B' [K11584]
- ABHD5 (123863984): abhydrolase domain-containing protein 5 [K13699; EC 2.3.1.51]
- GBA2 (123849767): non-lysosomal glucosylceramidase [K17108; EC 3.2.1.45]
- TCHH (123842589): trichohyalin [K18626]
- 123842441: protein S100-A8 [K21127]
- S100A9 (123845249): protein S100-A9 [K21128]
- EPHX3 (123833992): epoxide hydrolase 3 [K22368; EC 3.3.2.10]
- S100A2 (123845256): protein S100-A2 [K23759]
- S100A12 (123845250): protein S100-A12 [K23766]
- S100A16 (123845707): protein S100-A16 [K23768]
- TCHHL1 (123859092): trichohyalin-like protein 1 [K23769]
- SDR9C7 (123838557): short-chain dehydrogenase/reductase family 9C member 7 [K24425; EC 1.1.1.-]
- ASPRV1 (123851201): retroviral-like aspartic protease 1 [K24552; EC 3.4.23.-]
- CERS3 (123860935): very-long-chain ceramide synthase / ultra-long-chain ceramide synthase [K24622; EC 2.3.1.297, 2.3.1.298]
- IVL (123858235): involucrin [K28330]
- 123858231: cornifin-B [K28331]
- LCE7A (123858233): late cornified envelope protein 7A [K28332]
- 123858238: late cornified envelope protein 3C-like [K28332]
- 123860244: late cornified envelope protein 5A [K28332]
- 135363973: late cornified envelope protein 1C-like [K28332]
- 135363975: late cornified envelope protein 1B-like [K28332]
- 135363976: late cornified envelope protein 1C-like [K28332]
- 135363979: late cornified envelope protein 1C-like [K28332]
- 135363980: late cornified envelope protein 1F-like [K28332]
- 135363984: late cornified envelope protein 1F-like [K28332]
- 135363987: late cornified envelope protein 1F-like [K28332]
- 135363988: late cornified envelope protein 1F-like [K28332]
- KAZN (123860053): kazrin [K28344]
- PKP3 (123856322): plakophilin 3 [K28841]

Name of this pathway: Cornified envelope formation - Mirounga angustirostris (Northern elephant seal)
KEGG pathway mano04382
Class: Organismal Systems > Development and regeneration
